Regulon: Lj3g3v1729110 targets
Species: Lotus japonicus
Database: PlantRegMap
Method: promoter motif matches that lie in conserved elements or pass the FunTFBS conservation filter

Targets with a functional binding site (FunTFBS) (9):
Lj4g3v2692460, Lj0g3v0097079, Lj3g3v1296980, Lj1g3v4830440, Lj1g3v4896940, Lj2g3v1468210, Lj0g3v0117879, Lj0g3v0088639, Lj2g3v2183350

Targets with a motif in a conserved element (166):
Lj0g3v0009989 Lj0g3v0016469 Lj0g3v0028669 Lj0g3v0028679 Lj0g3v0028739 Lj0g3v0028809 Lj0g3v0028839 Lj0g3v0028879 Lj0g3v0034789 Lj0g3v0047119 Lj0g3v0051069 Lj0g3v0051089 Lj0g3v0051139 Lj0g3v0057559 Lj0g3v0062459 Lj0g3v0068299 Lj0g3v0068309 Lj0g3v0104799 Lj0g3v0116039 Lj0g3v0125159 Lj0g3v0126029 Lj0g3v0135269 Lj0g3v0160989 Lj0g3v0179149 Lj0g3v0192149
Lj0g3v0197229 Lj0g3v0201939 Lj0g3v0201959 Lj0g3v0264009 Lj0g3v0264679 Lj0g3v0292069 Lj0g3v0292629 Lj0g3v0293449 Lj0g3v0294879 Lj0g3v0297449 Lj0g3v0297889 Lj0g3v0298889 Lj0g3v0301889 Lj0g3v0305859 Lj0g3v0306259 Lj0g3v0306669 Lj0g3v0307549 Lj0g3v0309369 Lj0g3v0309479 Lj0g3v0309969 Lj0g3v0311419 Lj0g3v0311429 Lj0g3v0315579 Lj0g3v0316089 Lj0g3v0317079
Lj0g3v0317889 Lj0g3v0317939 Lj0g3v0320179 Lj0g3v0320309 Lj0g3v0320329 Lj0g3v0320549 Lj0g3v0320559 Lj0g3v0323319 Lj0g3v0323419 Lj0g3v0325339 Lj0g3v0325539 Lj0g3v0326389 Lj0g3v0327949 Lj0g3v0332279 Lj0g3v0332919 Lj0g3v0333499 Lj0g3v0333589 Lj0g3v0335909 Lj0g3v0336479 Lj0g3v0336489 Lj0g3v0336569 Lj0g3v0337939 Lj0g3v0337949 Lj0g3v0338249 Lj0g3v0338269
Lj0g3v0338319 Lj0g3v0339419 Lj0g3v0339919 Lj0g3v0339929 Lj0g3v0340649 Lj0g3v0341459 Lj0g3v0343129 Lj0g3v0344979 Lj0g3v0344989 Lj0g3v0346399 Lj0g3v0347499 Lj0g3v0352329 Lj0g3v0354359 Lj0g3v0356799 Lj0g3v0357389 Lj0g3v0357499 Lj0g3v0359589 Lj0g3v0359899 Lj0g3v0360589 Lj0g3v0362839 Lj0g3v0364439 Lj1g3v0786290 Lj1g3v1222390 Lj1g3v1318170 Lj1g3v1721250
Lj1g3v1809970 Lj1g3v1815480 Lj1g3v2035080 Lj1g3v3477210 Lj1g3v3716990 Lj1g3v3717040 Lj1g3v3975150 Lj1g3v4289100 Lj1g3v4591220 Lj1g3v4764760 Lj1g3v4764810 Lj2g3v0343880 Lj2g3v0343890 Lj2g3v0435540 Lj2g3v0632760 Lj2g3v1196550 Lj2g3v1988800 Lj2g3v2088430 Lj2g3v2089520 Lj2g3v2878280 Lj3g3v0642610.3 Lj3g3v0718320 Lj3g3v0838370 Lj3g3v0948980 Lj3g3v2577230
Lj3g3v2905120.3 Lj4g3v0149060 Lj4g3v0149340 Lj4g3v0211250 Lj4g3v0213360 Lj4g3v0213390 Lj4g3v0213440 Lj4g3v0213480 Lj4g3v0213500 Lj4g3v0213510 Lj4g3v0213520 Lj4g3v0537650.2 Lj4g3v1332680 Lj4g3v1345720 Lj4g3v2079370 Lj4g3v2133880 Lj4g3v2286040 Lj4g3v2742900 Lj5g3v1303340 Lj5g3v1875180 Lj5g3v2045020 Lj5g3v2112230 Lj5g3v2237570 Lj6g3v0527190 Lj6g3v0842470
Lj6g3v0842480 Lj6g3v1559370 Lj6g3v1629790 Lj6g3v1692430 Lj6g3v1765580 Lj6g3v1872560 Lj6g3v1901410 Lj6g3v1954250 Lj6g3v2274670 Ljchlorog3v0013080 Ljchlorog3v0013110 Ljchlorog3v0013140 Ljchlorog3v0013150 Ljchlorog3v0013530 Ljchlorog3v0013550 Ljchlorog3v0013590
